Glycine and Serine Metabolism in Methylohalobius crimeensis 10Ki
Subsystem of EMBL GEMs Methylohalobius crimeensis 10Ki, a genome-scale metabolic model of Methylohalobius crimeensis 10Ki. It holds 8 reactions and 9 genes.
The model file names no subsystems; reactions are grouped by the subsystem or pathway that their identifiers have in BiGG, VMH, KEGG or MetaCyc, so a group may be only a fragment of its pathway.

- NADP+ + D-Serine <=> 2-Aminomalonate semialdehyde + H+ + NADPH in the cytosol. D-serine dehydrogenase, encoded by WP_022948751.1.
- NADP+ + L-Serine <=> 2-Aminomalonate semialdehyde + H+ + NADPH in the cytosol. L-serine dehydrogenase (EC 1.1.1.276), encoded by WP_022948751.1.
- 3-Phospho-D-glycerate + NAD+ => 3-Phosphohydroxypyruvate + H+ + NADH in the cytosol. Phosphoglycerate dehydrogenase (EC 1.1.1.95), encoded by WP_022947805.1 or WP_022947854.1.
- 3-Phosphohydroxypyruvate + L-Glutamate => 2-Oxoglutarate + O-Phospho-L-serine in the cytosol. Phosphoserine transaminase (EC 2.6.1.52), encoded by WP_022947853.1.
- H2O + O-Phospho-L-serine => Phosphate + L-Serine in the cytosol. Phosphoserine phosphatase (L-serine) (EC 3.1.3.3), encoded by WP_022947301.1 or WP_040574931.1.
- L-Serine + 5,6,7,8-Tetrahydrofolate <=> Glycine + H2O + 5,10-Methylenetetrahydrofolate in the cytosol. Glycine hydroxymethyltransferase, reversible (EC 2.1.2.1), encoded by WP_022948531.1.
- Acetyl-CoA + Glycine <=> L-2-Amino-3-oxobutanoate + CoA in the cytosol. Glycine C-acetyltransferase (EC 2.3.1.37), encoded by WP_022948981.1.
- L-Serine => Ammonium + Pyruvate in the cytosol. L-serine deaminase (EC 4.3.1.19), encoded by WP_022948746.1.

Genes: WP_022948751.1, WP_022948531.1, WP_022948981.1, WP_022947805.1, WP_022947854.1, WP_022947853.1, WP_022947301.1, WP_040574931.1, WP_022948746.1